One subsystem of AGORA2 Geobacillus stearothermophilus ATCC 7953, a genome-scale metabolic model of Geobacillus stearothermophilus ATCC 7953, version 2.01: 11 reactions and 17 genes.
Reactions are grouped by the subsystem they have in other AGORA2 strains.

1. 2-Hydroxybutyrate:NAD+ Oxidoreductase, EC 1.1.1.27
   2-Hydroxybutyrate + NAD+ <=> 2-Oxobutanoate + H+ + NADH  (cytoplasm)
   Genes: g.241233.CDS.2646

2. 2-Oxobutanoate formate lyase, EC 2.3.1.54
   2-Oxobutanoate + CoA => Formate + Propanoyl-CoA  (cytoplasm)
   Genes: g.241233.CDS.2314

3. Phosphate acetyltransferase, EC 2.3.1.8
   phosphate + Propanoyl-CoA => CoA + Propanoyl phosphate  (cytoplasm)
   Genes: g.241233.CDS.1607

4. Propionate kinase, EC 2.7.2.1
   ADP + Propanoyl phosphate <=> ATP + Propionate  (cytoplasm)
   Genes: g.241233.CDS.444

5. S 2 Methyl 3 oxopropanoyl CoA pyruvate carboxyltransferase
   (S)-methylmalonyl-CoA(5-) + Pyruvate <=> Oxaloacetate + Propanoyl-CoA  (cytoplasm)
   Genes: g.241233.CDS.1823

6. Malonyl CoA pyruvate carboxytransferase
   Malonyl-CoA + Pyruvate <=> Acetyl-CoA + Oxaloacetate  (cytoplasm)
   Genes: g.241233.CDS.1823

7. Acetoacetyl Coenzyme A:Acetate Coa-Transferase, EC 6.2.1.16
   Acetoacetate + ATP + CoA => Acetoacetyl-CoA + AMP + Diphosphate  (cytoplasm)
   Genes: g.241233.CDS.93 or g.241233.CDS.2370 or (unknown gene and (g.241233.CDS.30 or g.241233.CDS.869 or g.241233.CDS.93 or g.241233.CDS.485 or g.241233.CDS.2886 or g.241233.CDS.124))

8. 2-Methylisocitrate Dehydratase, EC 4.2.1.99
   (Z)-but-2-ene-1,2,3-tricarboxylate + H2O <=> (2S,3R)-3-hydroxybutane-1,2,3-tricarboxylate  (cytoplasm)
   Genes: g.241233.CDS.1674

9. Methylmalonyl-CoA mutase, EC 5.4.99.2
   Succinyl-CoA <=> (R)-methylmalonyl-CoA(5-)  (cytoplasm)
   Genes: g.241233.CDS.3115 or g.241233.CDS.2213

10. methylmalonyl-CoA epimerase, EC 5.1.99.1
   (R)-methylmalonyl-CoA(5-) <=> (S)-methylmalonyl-CoA(5-)  (cytoplasm)
   Genes: g.241233.CDS.2512

11. 3-Oxopropanoate:NADP+ oxidoreductase (decarboxylating, CoA-acetylating)
   CoA + 3-oxopropanoate + NADP+ <=> H+ + Malonyl-CoA + NADPH  (cytoplasm)
   Genes: g.241233.CDS.2079

Subsystem: Propanoate metabolism